Pathway: Hippo signaling pathway - fly - Ornithorhynchus anatinus (platypus)
KEGG pathway oaa04391
Organism: Ornithorhynchus anatinus (platypus) (Eukaryotes > Animals > Mammals > Monotremata)
Derived from the reference map by orthology, which does not show that the pathway is active here.
Class: Environmental Information Processing > Signal transduction

Interactions and regulation (reference wiring, genes placed by orthology):
FJX1 inhibits DCHS2/DCHS1.
DCHS2/DCHS1 binds FAT4.
100090166 [CSNK1E] activates FAT4 by phosphorylation.
LIX1L activates FAT4.
LLGL1/LLGL2 inhibits PRKCI/PRKCZ/100086580 [PRKCI].
PRKCI/PRKCZ/100086580 [PRKCI] indirectly activates RASSF4/RASSF2.
RASSF4/RASSF2 inhibits STK3.
STK3 activates LATS1/LATS2 and MOB1B/MOB1A by phosphorylation.
LATS1/LATS2 inhibits YAP1 by phosphorylation.
ACTB group (ACTB, ACTG1, ACTL8, 100076341 [ACTB_G1], 100076703 [ACTB_G1], 100092493 [ACTB_G1]) indirectly inhibits LATS1/LATS2.
RERE binds FAT4.
FJX1 activates FAT4.
TP63 activates STK3.
MAPK9/MAPK8/MAPK10 indirectly inhibits LATS1/LATS2.
NF2 binds WWC1.
NF2 activates SAV1.
WWC1 activates SAV1.
The complex of YAP1 + TEAD1 group (TEAD1, TEAD2, TEAD3, TEAD4) induces expression of CCNE2/CCNE1, MYC, WWC1, FJX1, CRB1/CRB2 and WNT1.
CRB1/CRB2 binds CRB1/CRB2.
WTIP/LIMD1/AJUBA inhibits SAV1 and LATS1/LATS2.
LLGL1/LLGL2 indirectly inhibits YAP1.
The complex of TSHZ3/TSHZ2/TSHZ1 + YAP1 induces expression of MYC.

Genes:
WNT1 (114814562): proto-oncogene Wnt-1 [K03209]
PPP2R1A (100075412): serine/threonine-protein phosphatase 2A 65 kDa regulatory subunit A alpha isoform-like [K03456]
PPP2R1B (100090340): serine/threonine-protein phosphatase 2A 65 kDa regulatory subunit A beta isoform-like [K03456]
PARD3 (100077371): par-3 partitioning defective 3 homolog (C. elegans) [K04237]
PPP2R2D (100082907): serine/threonine-protein phosphatase 2A 55 kDa regulatory subunit B delta isoform-like [K04354]
PPP2R2A (100089094): serine/threonine-protein phosphatase 2A 55 kDa regulatory subunit B alpha isoform-like [K04354]
PPP2R2B (100089164): serine/threonine-protein phosphatase 2A 55 kDa regulatory subunit B beta isoform-like [K04354]
PPP2R2C (100682117): protein phosphatase 2, regulatory subunit B, gamma isoform X1 [K04354]
MYC (100079391): myc proto-oncogene protein-like [K04377]
PPP2CA (100082155): serine/threonine-protein phosphatase 2A catalytic subunit alpha isoform-like [K04382; EC 3.1.3.16]
PPP2CB (100082697): serine/threonine-protein phosphatase 2A catalytic subunit alpha isoform-like [K04382; EC 3.1.3.16]
STK3 (100083303): serine/threonine kinase 3 [K04412]
MAPK9 (100073424): mitogen-activated protein kinase 9 [K04440; EC 2.7.11.24]
MAPK8 (100076033): mitogen-activated protein kinase 8 [K04440; EC 2.7.11.24]
MAPK10 (100082590): uncharacterized LOC100082590 [K04440; EC 2.7.11.24]
SMAD1 (100079987): mothers against decapentaplegic homolog 1-like [K04676]
RERE (100073596): arginine-glutamic acid dipeptide repeats protein [K05628]
100076341: actin [K05692]
100076703: actin-1-like [K05692]
ACTB (100078865): actin [K05692]
ACTG1 (100085078): actin [K05692]
ACTL8 (100085356): actin [K05692]
100092493: actin [K05692]
PRKCI (100077834): protein kinase C, iota [K06069; EC 2.7.11.13]
100086580: protein kinase C iota type-like [K06069; EC 2.7.11.13]
PRKCZ (100089779): protein kinase C zeta type-like [K06069; EC 2.7.11.13]
PALS1 (100074156): membrane protein, palmitoylated 5 (MAGUK p55 subfamily member 5) [K06091]
PARD6B (100077211): partitioning defective 6 homolog beta-like [K06093]
PARD6A (100086925): partitioning defective 6 homolog alpha-like [K06093]
PARD6G (114807305): partitioning defective 6 homolog gamma isoform X1 [K06093]
LLGL1 (100079389): lethal giant larvae homolog 1 (Drosophila) [K06094]
LLGL2 (100081947): lethal giant larvae homolog 2 (Drosophila) [K06094]
MPDZ (100075882): multiple PDZ domain protein [K06095]
CCNE2 (100075784): cyclin E2 [K06626]
CCNE1 (100087197): G1/S-specific cyclin-E1 isoform X1 [K06626]
YWHAE (100089523): 14-3-3 protein epsilon-like [K06630]
YWHAQ (100093516): 14-3-3 protein theta-like [K06630, K16197]
MOB1B (100081099): mps one binder kinase activator-like 1A-like [K06685]
MOB1A (100091423): MOB kinase activator 1 [K06685]
LATS1 (100074623): LATS, large tumor suppressor, homolog 1 (Drosophila) [K08791; EC 2.7.11.1]
LATS2 (100089531): serine/threonine-protein kinase LATS2 [K08791; EC 2.7.11.1]
100090166: casein kinase I isoform epsilon-like [K08960; EC 2.7.11.1]
TSHZ3 (100076930): teashirt [K09236]
TSHZ2 (100078365): teashirt [K09236]
TSHZ1 (100089556): teashirt [K09236]
TEAD1 (100073981): uncharacterized LOC100073981 [K09448]
TEAD2 (100086470): transcriptional enhancer factor TEF-4-like [K09448]
TEAD3 (100087419): transcriptional enhancer factor TEF-5-like [K09448]
TEAD4 (103169297): transcriptional enhancer factor [K09448]
RASSF4 (100088325): Ras association domain-containing protein 2/4 [K09851]
RASSF2 (103164872): Ras association domain-containing protein 2/4 [K09851]
TP63 (100081838): tumor protein 63 isoform X7 [K10149]
DLG1 (100082103): discs, large homolog 1 (Drosophila) [K12076]
SCRIB (100080649): protein scribble [K16175]
YWHAZ (100077972): 14-3-3 protein zeta/delta-like [K16197]
YWHAB (100089391): 14-3-3 protein beta/alpha-like [K16197]
DCHS2 (100081358): protocadherin-16/23 [K16507]
DCHS1 (114809114): protocadherin-16/23 [K16507]
FAT4 (103169602): protocadherin Fat 4 [K16669]
LIX1L (114808085): LIX1-like protein [K16673]
FJX1 (103167352): four-jointed box protein 1 [K16674]
ZDHHC14 (100074101): palmitoyltransferase ZDHHC14 isoform X1 [K16675; EC 2.3.1.225]
ZDHHC18 (100086127): palmitoyltransferase ZDHHC18 [K16675; EC 2.3.1.225]
LPP (100080375): lipoma-prefererred partner [K16676]
CRB1 (100074591): crumbs homolog 1 (Drosophila) [K16681]
CRB2 (100680740): crumbs homolog 2-like [K16681]
WTIP (100079234): Wilms tumor protein 1-interacting protein [K16682]
LIMD1 (100082916): LIM domains containing 1 [K16682]
AJUBA (100086872): LIM domain-containing protein ajuba [K16682]
NF2 (100083487): merlin [K16684]
NF2 (100093617): neurofibromin 2 (merlin) [K16684]
WWC1 (100078371): protein KIBRA [K16685]
SAV1 (100084738): salvador homolog 1 (Drosophila) [K16686]
YAP1 (100079225): Yes-associated protein 1 [K16687]
DLG5 (100073564): discs large protein 5 [K24050]
